# Protein biosynthesis > translation elongation > eEF1 aminoacyl-tRNA binding factor activity > eEF1B eEF1A-GDP-recycling complex > component eEF1B-gamma

Organism: Tripterygium wilfordii
Source: MapMan bin assignment (PLAZA 5.0)

Genes assigned to this bin (2):
- TWI23G0828
- TWI59G1094

Identifier: 17.5.1.2.2
Parent bin: Protein biosynthesis > translation elongation > eEF1 aminoacyl-tRNA binding factor activity > eEF1B eEF1A-GDP-recycling complex
